Pathway: IgSF CAM signaling - Cyclopterus lumpus (lumpfish) (part 2 of 2)
KEGG pathway clum04517
Organism: Cyclopterus lumpus (lumpfish) (Eukaryotes > Animals > Fishes > other Teleostei)
Genes are placed on KEGG's reference pathway by orthology. The organism may not use every step.

## Genes
  117741669: CD86 antigen [K05413]
  baiap2a (117735484): brain-specific angiogenesis inhibitor 1-associated protein 2a [K05627]
  zgc:158689 (117745231): brain-specific angiogenesis inhibitor 1-associated protein 2 [K05627]
  117748360: brain-specific angiogenesis inhibitor 1-associated protein 2-like [K05627]
  magi2a (117726144): atrophin-1 interacting protein 1 [K05629]
  117730638: atrophin-1 interacting protein 3 (BAI1-associated protein 1) [K05631]
  117733925: atrophin-1 interacting protein 3 (BAI1-associated protein 1) [K05631]
  117732378: B-cadherin-like [K05689]
  117743986: B-cadherin-like isoform X1 [K05689]
  actb2 (117734597): actin, cytoplasmic 2 [K05692]
  117736034: actin, cytoplasmic 1-like [K05692]
  117736035: actin, cytoplasmic 1-like [K05692]
  actb1 (117739169): actin, cytoplasmic 1 [K05692]
  ptprfa (117729457): protein tyrosine phosphatase receptor type Fa isoform X1 [K05695; EC 3.1.3.48]
  117745969: receptor-type tyrosine-protein phosphatase F isoform X1 [K05695; EC 3.1.3.48]
  ptpn6 (117745446): tyrosine-protein phosphatase non-receptor type 6 [K05697; EC 3.1.3.48]
  actn1 (117725282): alpha-actinin-1 isoform X1 [K05699]
  117727973: alpha-actinin-4-like isoform X1 [K05699]
  117743952: vinculin-like isoform X1 [K05700]
  117748454: vinculin [K05700]
  tjp1b (117732189): tight junction protein ZO-1 isoform X1 [K05701]
  tjp1a (117748531): LOW QUALITY PROTEIN: tight junction protein ZO-1 [K05701]
  afdna (117727106): afadin isoform X1 [K05702]
  117751606: afadin [K05702]
  fyna (117725380): tyrosine-protein kinase fyna [K05703; EC 2.7.10.2]
  fynb (117727069): tyrosine-protein kinase fynb isoform X1 [K05703; EC 2.7.10.2]
  117731319: proto-oncogene tyrosine-protein kinase Src-like isoform X1 [K05704; EC 2.7.10.2]
  src (117733112): proto-oncogene tyrosine-protein kinase Src [K05704; EC 2.7.10.2]
  zmp:0000001082 (117730405): integrin alpha-M isoform X1 [K05718]
  117746128: integrin beta-1-like [K05719]
  itgb1a (117749806): integrin beta-1a [K05719]
  ptk2aa (117738859): protein tyrosine kinase 2aa isoform X1 [K05725; EC 2.7.10.2]
  117745047: focal adhesion kinase 1-like isoform X1 [K05725; EC 2.7.10.2]
  bcar1 (117732825): breast cancer anti-estrogen resistance 1 [K05726]
  117728134: tyrosine-protein kinase CSK [K05728; EC 2.7.10.4]
  117731892: tyrosine-protein kinase CSK-like [K05728; EC 2.7.10.4]
  vav3a (117749377): guanine nucleotide exchange factor VAV3 isoform X1 [K05730]
  117742384: LOW QUALITY PROTEIN: serine/threonine-protein kinase PAK 3-like [K05733; EC 2.7.11.1]
  pak4 (117727989): serine/threonine-protein kinase PAK 4 [K05734; EC 2.7.11.1]
  117727125: serine/threonine-protein kinase PAK 6-like isoform X1 [K05735; EC 2.7.11.1]
  117751688: LOW QUALITY PROTEIN: serine/threonine-protein kinase PAK 6 [K05735; EC 2.7.11.1]
  pak5 (117727318): serine/threonine-protein kinase PAK 5 [K05736; EC 2.7.11.1]
  git1 (117741296): ARF GTPase-activating protein GIT1 [K05737]
  arpc5b (117729622): actin-related protein 2/3 complex subunit 5b [K05754]
  117746953: actin-related protein 2/3 complex subunit 5-like isoform X1 [K05754]
  117731253: actin-related protein 2/3 complex subunit 4-like [K05755]
  arpc4 (117731390): actin-related protein 2/3 complex subunit 4 [K05755]
  arpc3 (117740137): actin-related protein 2/3 complex subunit 3 [K05756]
  arpc1b (117730446): actin-related protein 2/3 complex subunit 1B [K05757]
  arpc1a (117733603): actin-related protein 2/3 complex subunit 1A [K05757]
  zgc:86896 (117735682): actin-related protein 2/3 complex subunit 1A-A [K05757]
  arpc2 (117742858): actin-related protein 2/3 complex subunit 2 [K05758]
  117731487: paxillin-like isoform X1 [K05760]
  117743669: radixin isoform X1 [K05762]
  117737331: moesin-like isoform X1 [K05763]
  117742310: moesin-like isoform X1 [K05763]
  lyn (117746196): tyrosine-protein kinase Lyn isoform X1 [K05854; EC 2.7.10.2]
  lck (117725134): tyrosine-protein kinase Lck [K05856; EC 2.7.10.2]
  plcg2 (117731905): 1-phosphatidylinositol 4,5-bisphosphate phosphodiesterase gamma-2 [K05859; EC 3.1.4.11]
  prkci (117747046): protein kinase C iota type [K06069; EC 2.7.11.13]
  nectin1b (117741265): nectin cell adhesion molecule 1b [K06081]
  nectin1a (117742987): nectin cell adhesion molecule 1a [K06081]
  117750071: poliovirus receptor-related protein 1 [K06081]
  117728624: F-box protein 20 [K06084]
  lmo7a (117750139): LIM domain only protein 7 isoform X1 [K06084]
  117729594: afadin- and alpha-actinin-binding protein-like [K06085]
  si:ch211-286b5.4 (117735432): afadin- and alpha-actinin-binding protein [K06085]
  ssx2ipa (117746004): synovial sarcoma, X breakpoint 2 interacting protein a isoform X1 [K06085]
  117744065: sorbin and SH3 domain containing protein 1 [K06086]
  f11r.1 (117743294): F11 receptor, tandem duplicate 1 [K06089]
  pard6a (117732893): partitioning defective 6 homolog alpha [K06093]
  pard6b (117733503): partitioning defective 6 homolog beta [K06093]
  pard6gb (117739043): par-6 family cell polarity regulator gamma b isoform X1 [K06093]
  si:dkey-92j12.5 (117739164): LOW QUALITY PROTEIN: multiple PDZ domain protein [K06095]
  117747995: multiple PDZ domain protein [K06095]
  117737011: tight junction protein 2 [K06098]
  tjp2a (117740563): tight junction protein ZO-2a isoform X1 [K06098]
  117741133: peripheral plasma membrane protein CASK-like isoform X1 [K06103; EC 2.7.11.1]
  caska (117750240): peripheral plasma membrane protein CASK isoform X1 [K06103; EC 2.7.11.1]
  sptan1 (117740309): spectrin alpha chain, non-erythrocytic 1 isoform X1 [K06114]
  117729216: LOW QUALITY PROTEIN: spectrin beta chain, non-erythrocytic 1-like [K06115]
  117741307: spectrin beta chain, non-erythrocytic 4-like [K06115]
  sptbn4a (117742906): spectrin beta chain, non-erythrocytic 4 [K06115]
  117743948: spectrin beta chain, non-erythrocytic 1-like isoform X1 [K06115]
  sptbn5 (117751633): spectrin beta chain, non-erythrocytic 5 [K06115]
  pdpk1b (117748707): 3-phosphoinositide-dependent protein kinase 1 [K06276; EC 2.7.11.1]
  117732392: T-cell surface glycoprotein CD2 [K06449]
  117742657: T-cell surface glycoprotein CD2 [K06449]
  117748400: integrin alpha-X-like isoform X1 [K06461]
  itgb2 (117750253): integrin beta-2 isoform X1 [K06464]
  itga4 (117750107): integrin alpha-4 isoform X1 [K06483]
  117730352: integrin alpha 5 [K06484]
  itga5 (117733001): integrin alpha 5 [K06484]
  ncam1b (117741764): neural cell adhesion molecule 1b [K06491]
  ncam1a (117743103): neural cell adhesion molecule 1a [K06491]
  117744428: neural cell adhesion molecule 2-like [K06491]
  ncam3 (117745366): neural cell adhesion molecule 1 isoform X1 [K06491]
  117734681: integrin beta-3-like [K06493]
  117748579: integrin beta-3-like [K06493]
  si:cabz01074946.1 (117747573): CD84 antigen [K06511]
  si:ch73-22o12.1 (117745454): nectin-2 isoform X1 [K06531]
  l1cama (117733546): neural cell adhesion molecule L1.2 isoform X1 [K06550]
  117733600: L1 cell adhesion molecule [K06550]
  117735721: CD209 antigen-like [K06563]
  cd226 (117749939): CD226 antigen [K06567]
  nectin3a (117741724): nectin-3-like protein isoform X1 [K06592]
  nectin3b (117742259): nectin-3-like protein isoform X1 [K06592]
  nectin4b (117746041): nectin-4 isoform X1 [K06593]
  nectin4a (117748020): nectin-4 isoform X1 [K06593]
  abl1 (117740539): tyrosine-protein kinase ABL1 isoform X1 [K06619; EC 2.7.10.2]
  117746502: neuropilin 1 [K06724]
  nrp1a (117749950): neuropilin 1 [K06724]
  jam2a (117745039): junctional adhesion molecule 2a isoform X1 [K06735]
  jam2b (117750552): junctional adhesion molecule 2b [K06735]
  117729557: cadherin-2-like [K06736]
  cdh2 (117746245): cadherin-2 [K06736]
  robo1 (117741894): roundabout, axon guidance receptor 1 [K06753]
  117742532: roundabout, axon guidance receptor 1 [K06753]
  robo2 (117741783): roundabout, axon guidance receptor 2 [K06754]
  117742882: roundabout, axon guidance receptor 2 [K06754]
  robo3 (117743011): roundabout, axon guidance receptor 3 [K06755]
  nrcama (117726027): neuronal cell adhesion molecule a isoform X1 [K06756]
  117732088: neuronal cell adhesion molecule [K06756]
  nfasca (117731241): neurofascin homolog (chicken) a [K06757]
  nfascb (117733246): neurofascin [K06757]
  cntn1b (117726195): contactin 1b [K06759]
  117732259: contactin 1 [K06759]
  cntn2 (117730399): contactin-2 [K06760]
  dcc (117740466): deleted in colorectal carcinoma [K06765]
  mag (117727998): myelin-associated glycoprotein isoform X1 [K06771]
  117745168: myelin associated glycoprotein [K06771]
  ptprdb (117733386): LOW QUALITY PROTEIN: protein tyrosine phosphatase receptor type Db [K06777; EC 3.1.3.48]
  117747892: receptor-type tyrosine-protein phosphatase delta-like [K06777; EC 3.1.3.48]
  ptprsa (117729389): receptor-type tyrosine-protein phosphatase S [K06778; EC 3.1.3.48]
  117746882: LOW QUALITY PROTEIN: receptor-type tyrosine-protein phosphatase S-like [K06778; EC 3.1.3.48]
  cadm3 (117746415): cell adhesion molecule 3 [K06780]
  cadm1b (117741506): cell adhesion molecule 1b [K06781]
  cadm1a (117742566): cell adhesion molecule 1a isoform X1 [K06781]
  117741791: cell adhesion molecule 2 [K06782]
  cadm2a (117743236): cell adhesion molecule 2 [K06782]
  cadm4 (117745696): cell adhesion molecule 4 [K06783]
  robo4 (117742764): roundabout, axon guidance receptor 4 [K06784]
  jam3a (117741584): junctional adhesion molecule 3B [K06785]
  jam3b (117743140): junctional adhesion molecule 3B [K06785]
  igsf5b (117741990): immunoglobulin superfamily member 5 isoform X1 [K06786]
  igsf5a (117742901): immunoglobulin superfamily member 5 [K06786]
  esamb (117741153): endothelial cell-selective adhesion molecule [K06787]
  esama (117743044): endothelial cell adhesion molecule a [K06787]
  vsig8b (117735881): V-set and immunoglobulin domain-containing protein 8b [K06788]
  117740742: coxsackievirus and adenovirus receptor [K06788]
  cxadr (117743120): coxsackievirus and adenovirus receptor homolog [K06788]
  clmpb (117741220): adipocyte-specific adhesion molecule [K06789]
  117746116: neuropilin-2-like [K06819]
  117750038: neuropilin-2-like isoform X1 [K06819]
  plxna4 (117726416): plexin A [K06820]
  117730942: plexin A [K06820]
  117731105: plexin A [K06820]
  plxna3 (117733022): plexin A [K06820]
  plxna2 (117733834): plexin A [K06820]
  117733865: plexin A [K06820]
  slit1b (117733159): slit 1 [K06838]
  slit1a (117743872): slit 1 [K06838]
  slit2 (117735570): slit 2 [K06839]
  ntn1a (117728593): netrin 1 [K06843]
  ntn1b (117734632): netrin 1 [K06843]
  ntn5 (117747877): netrin 1 [K06843]
  ntn2 (117748789): netrin 1 [K06843]
  foxo1a (117741081): forkhead box protein O1-A [K07201]
  117742401: forkhead box protein O1-A-like [K07201]
  117732975: LOW QUALITY PROTEIN: tyrosine-protein phosphatase non-receptor type 11-like [K07293; EC 3.1.3.48]
  ptpn11a (117740419): tyrosine-protein phosphatase non-receptor type 11 isoform X1 [K07293; EC 3.1.3.48]
  lcp2a (117742535): lymphocyte cytosolic protein 2 [K07361]
  nck1b (117749325): cytoplasmic protein NCK1 isoform X1 [K07365]
  117727250: tubulin alpha chain-like [K07374]
  117731092: tubulin alpha-1B chain-like [K07374]
  tuba1c (117732969): tubulin alpha-1C chain [K07374]
  117733118: tubulin alpha chain-like [K07374]
  117733119: tubulin alpha chain-like [K07374]
  117733120: tubulin alpha chain-like [K07374]
  117733121: tubulin alpha chain-like [K07374]
  117733122: tubulin alpha chain-like [K07374]
  117733123: tubulin alpha-1C chain-like isoform X1 [K07374]
  117733290: tubulin alpha chain-like [K07374]
  tuba5 (117733892): LOW QUALITY PROTEIN: tubulin alpha 5 [K07374]
  117742161: tubulin alpha chain-like isoform X1 [K07374]
  117742354: tubulin alpha-1C chain-like [K07374]
  si:ch211-114n24.6 (117745611): tubulin alpha-1A chain [K07374]
  117751049: tubulin alpha chain [K07374]
  117751050: tubulin alpha chain-like [K07374]
  117751051: tubulin alpha chain-like [K07374]
  zgc:65894 (117730304): tubulin beta-4B chain isoform X1 [K07375]
  tubb1 (117730752): tubulin beta-1 chain [K07375]
  tubb4bl (117734875): tubulin beta chain [K07375]
  tubb2b (117736074): tubulin beta-2b chain [K07375]
  tubb5 (117745466): tubulin beta-5 chain [K07375]
  117745956: tubulin beta chain-like isoform X1 [K07375]
  117751336: tubulin beta-4B chain [K07375]
  nlgn1 (117729521): neuroligin-1 isoform X1 [K07378]
  nlgn3a (117737383): neuroligin-3a isoform X1 [K07378]
  nlgn2b (117742563): neuroligin-2b isoform X1 [K07378]
  nlgn3b (117742613): neuroligin-3b isoform X1 [K07378]
  nlgn4xa (117744243): neuroligin 4 X-linked a isoform X1 [K07378]
  nlgn2a (117747716): LOW QUALITY PROTEIN: neuroligin-2a [K07378]
  117750341: neuroligin-4, X-linked-like [K07378]
  cntnap1 (117735015): contactin-associated protein 1 [K07379]
  cntnap2b (117746162): contactin-associated protein-like 2b isoform X1 [K07380]
  cntnap2a (117749915): contactin-associated protein-like 2a [K07380]
  unc5db (117736443): netrin receptor unc-5 [K07521]
  117736622: netrin receptor unc-5 [K07521]
  unc5a (117738037): netrin receptor unc-5 [K07521]
  117740698: netrin receptor unc-5 [K07521]
  unc5c (117740714): netrin receptor unc-5 [K07521]
  unc5b (117744392): netrin receptor unc-5 [K07521]
  117725227: netrin-G1 ligand [K07523]
  lrrc4ca (117732576): leucine rich repeat containing 4C, genome duplicate a [K07523]
  srgap1b (117726383): SLIT-ROBO Rho GTPase-activating protein 1b [K07526]
  srgap3 (117730348): SLIT-ROBO Rho GTPase-activating protein 3 isoform X1 [K07526]
  117730512: SLIT-ROBO Rho GTPase-activating protein 3-like isoform X1 [K07526]
  srgap2 (117730636): SLIT-ROBO Rho GTPase-activating protein 2 isoform X1 [K07526]
  srgap1a (117732589): SLIT-ROBO Rho GTPase-activating protein 1 isoform X1 [K07526]
  arhgap4b (117733846): LOW QUALITY PROTEIN: SLIT-ROBO Rho GTPase-activating protein 3 [K07526]
  117726239: Ras-related protein Rap-1B [K07836]
  arf6b (117725170): ADP-ribosylation factor 6b [K07941]
  arf6a (117727002): ADP-ribosylation factor 6a [K07941]
  si:ch73-264p11.1 (117749489): SH2 domain-containing protein 1B [K07989]
  ezra (117725441): ezrin a [K08007]
  ezrb (117727194): ezrin b isoform X1 [K08007]
  rapgef2 (117737267): rap guanine nucleotide exchange factor 2 isoform X1 [K08018]
  rapgef6 (117742415): rap guanine nucleotide exchange factor 6 [K08020]
  ptprz1b (117726501): receptor-type tyrosine-protein phosphatase zeta [K08114; EC 3.1.3.48]
  ptprz1a (117732807): receptor-type tyrosine-protein phosphatase zeta isoform X1 [K08114; EC 3.1.3.48]
  117739284: LOW QUALITY PROTEIN: triple functional domain protein-like [K08810; EC 2.7.11.1]
  triob (117745060): triple functional domain protein isoform X1 [K08810; EC 2.7.11.1]
  117742059: ankyrin-2-like [K09255]
  ank2b (117748171): ankyrin-2b [K09255]
  117743631: LOW QUALITY PROTEIN: ankyrin-3-like [K09259]
  117748933: ankyrin-3-like isoform X1 [K09259]
  117730244: myosin-10-like isoform X1 [K10352]
  117734611: myosin-9-like isoform X1 [K10352]
  117734855: myosin-10-like [K10352]
  117735279: myosin-9-like [K10352]
  117739443: LOW QUALITY PROTEIN: myosin-11-like [K10352]
  dynll1 (117736218): dynein light chain 1, cytoplasmic [K10418]
  dynll2a (117741378): dynein, light chain, LC8-type 2a [K10418]
  dynll2b (117742565): dynein, light chain, LC8-type 2b [K10418]
  117746279: microtubule-associated protein 2-like [K10430]
  map2 (117750587): microtubule-associated protein 2 [K10430]
  myl6 (117731324): myosin light polypeptide 6 [K12751]
  zgc:153867 (117733283): myosin light polypeptide 6 isoform X1 [K12751]
  117731387: myosin regulatory light polypeptide 9 [K12755]
  myl12.2 (117746624): myosin, light chain 12, genome duplicate 2 [K12757]
  myl12.1 (117749655): myosin, light chain 12, genome duplicate 1 [K12757]
  cd2ap (117727012): CD2-associated protein isoform X1 [K13738]
  117736872: docking protein 1 [K14752]
  dok1b (117747696): docking protein 1 [K14752]
  rims1b (117736200): regulating synaptic membrane exocytosis protein 1 [K15291]
  117743833: regulating synaptic membrane exocytosis protein 1-like [K15291]
  117726370: ELKS/Rab6-interacting/CAST family member 1-like [K16072]
  117732307: ELKS/Rab6-interacting/CAST family member 1-like isoform X1 [K16072]
  lrfn5a (117751695): leucine-rich repeat and fibronectin type-III domain-containing protein 5 [K16358]
  lrrc4ba (117735152): leucine-rich repeat-containing protein 4B [K16360]
  117748764: netrin-G3 ligand [K16360]
  117742817: cytotoxic and regulatory T-cell molecule [K16361]
  gldn (117750429): gliomedin [K16364]
  iqgap1 (117728809): ras GTPase-activating-like protein IQGAP1 isoform X1 [K16848]
  actr2a (117733013): actin-related protein 2-A [K17260]
  117743777: actin-related protein 2-A [K17260]
  zgc:101810 (117747655): actin-related protein 2 [K17260]
  117728040: myelin basic protein-like isoform X1 [K17269]
  117728041: myelin basic protein-like isoform X1 [K17269]
  mbpa (117739446): myelin basic protein [K17269]
  nphs2 (117729381): podocin [K18268]
  117745730: actin-related protein 3 [K18584]
  117750133: actin-related protein 3-like [K18584]
  117735689: peripheral myelin protein 22 [K19289]
  pmp22b (117748444): peripheral myelin protein 22 [K19289]
  117734944: protein kinase C beta type isoform X1 [K19662; EC 2.7.11.13]
  117749433: protein kinase C beta type-like isoform X1 [K19662; EC 2.7.11.13]
  prkcg (117745270): protein kinase C alpha type [K19663; EC 2.7.11.13]
  nck2a (117750975): cytoplasmic protein NCK2a [K19862]
  mtss1 (117730406): LOW QUALITY PROTEIN: protein MTSS 1 [K20128]
  mtss1la (117732705): MTSS I-BAR domain containing 2a isoform X1 [K20128]
  117738961: protein MTSS 1-like [K20128]
  117745053: protein MTSS 1-like isoform X1 [K20128]
  mtss2b (117751108): protein MTSS 2 isoform X1 [K20128]
  dok2 (117736916): docking protein 2 [K20234]
  grip1 (117726316): glutamate receptor-interacting protein 1 isoform X1 [K20251]
  grip2b (117730450): glutamate receptor-interacting protein 2 [K20251]
  117733878: glutamate receptor-interacting protein 2-like [K20251]
  117734490: caskin-1-like [K21952]
  117734643: caskin-2-like isoform X1 [K21952]
  caskin1 (117735641): caskin-1 isoform X1 [K21952]
  117748863: caskin-2-like isoform X1 [K21952]
  waslb (117726000): WASP like actin nucleation promoting factor b isoform X1 [K23612]
  wasla (117732820): WASP like actin nucleation promoting factor a isoform X1 [K23612]
  sptbn2 (117742938): spectrin family protein isoform X1 [K23932]
  epb41l2 (117727552): band 4.1-like protein 1/2/3 [K23961]
  117731192: band 4.1-like protein 1/2/3 [K23961]
  si:dkey-178k16.1 (117733419): band 4.1-like protein 1/2/3 [K23961]
  117746189: band 4.1-like protein 1/2/3 [K23961]
  117749780: band 4.1-like protein 1/2/3 [K23961]
  mpp3a (117735056): MAGUK p55 subfamily member 3 [K24049]
  117748813: MAGUK p55 subfamily member 3 [K24049]
  nphs1 (117745602): nephrin [K24496]
  117745543: SLIT and NTRK-like protein 1 [K25832]
  slitrk2 (117737486): SLIT and NTRK-like protein 2 [K25833]
  117725160: SLIT and NTRK-like protein 3 [K25834]
  slitrk3a (117741576): SLIT and NTRK-like protein 3 [K25834]
  slitrk4 (117737643): SLIT and NTRK-like protein 4 [K25835]
  slitrk5 (117745367): SLIT and NTRK-like protein 5 [K25836]
  slitrk5b (117751016): SLIT and NTRK-like protein 5 [K25836]
  slitrk6 (117740564): SLIT and NTRK-like protein 6 [K25837]
  kirrel3b (117741550): Kirrel/Neph family protein [K25874]
  kirrel2 (117745268): Kirrel/Neph family protein [K25874]
  kirrel1b (117746410): Kirrel/Neph family protein [K25874]
  kirrel1a (117748041): Kirrel/Neph family protein [K25874]
  ppfia2 (117726520): LOW QUALITY PROTEIN: liprin-alpha-2 [K26226]
  ppfia1 (117728812): liprin-alpha-1 isoform X1 [K26226]
  ppfia4 (117730455): liprin-alpha-4 isoform X1 [K26226]
  ppfia3 (117735245): liprin-alpha-3 [K26226]
  117748612: liprin-alpha-3-like [K26226]
  pals2b (117739578): MAGUK p55 subfamily member 6 [K28619]
  pals2a (117745258): MAGUK p55 subfamily member 6 [K28619]
